# Fatty acid degradation - Achromobacter spanius
KEGG pathway asw00071
Organism: Achromobacter spanius (Prokaryotes > Bacteria > Betaproteobacteria > Achromobacter)
Genes are placed on KEGG's reference pathway by orthology. The organism may not use every step.
Class: Metabolism > Lipid metabolism

## beta-Oxidation (module M00087, complete in this genome)
1. Palmitoyl-CoA => trans-Hexadec-2-enoyl-CoA. Palmitoyl-CoA + FAD <=> trans-Hexadec-2-enoyl-CoA + FADH2 (R01279, EC 1.3.8.7, 1.3.8.8, 1.3.99.-). Catalysed by acyl-CoA dehydrogenase: CVS48_01205, CVS48_09765, CVS48_11225, CVS48_17050, CVS48_19505, CVS48_23445; long-chain-acyl-CoA dehydrogenase: CVS48_25880; acyl-CoA dehydrogenase: CVS48_23840.
2. trans-Hexadec-2-enoyl-CoA <=> (S)-3-Hydroxyhexadecanoyl-CoA. (S)-3-Hydroxyhexadecanoyl-CoA <=> trans-Hexadec-2-enoyl-CoA + H2O (R04738, EC 4.2.1.17). Catalysed by enoyl-CoA hydratase: CVS48_04135; 3-hydroxyacyl-CoA dehydrogenase / enoyl-CoA hydratase / 3-hydroxybutyryl-CoA epimerase: CVS48_23850.
3. (S)-3-Hydroxyhexadecanoyl-CoA <=> 3-Oxopalmitoyl-CoA. (S)-3-Hydroxyhexadecanoyl-CoA + NAD+ <=> 3-Oxopalmitoyl-CoA + NADH + H+ (R04737, EC 1.1.1.35). Catalysed by 3-hydroxyacyl-CoA dehydrogenase / enoyl-CoA hydratase / 3-hydroxybutyryl-CoA epimerase: CVS48_23850; 3-hydroxyacyl-CoA dehydrogenase: CVS48_20600, CVS48_23860, CVS48_25570.
4. 3-Oxopalmitoyl-CoA <=> Tetradecanoyl-CoA + Acetyl-CoA. Tetradecanoyl-CoA + Acetyl-CoA <=> CoA + 3-Oxopalmitoyl-CoA (R03991, EC 2.3.1.16). Catalysed by acetyl-CoA acyltransferase: CVS48_08650, CVS48_20605, CVS48_21835, CVS48_23865.
5. Tetradecanoyl-CoA => trans-Tetradec-2-enoyl-CoA. Tetradecanoyl-CoA + FAD <=> trans-Tetradec-2-enoyl-CoA + FADH2 (R03990, EC 1.3.8.7, 1.3.8.8, 1.3.99.-). Catalysed by acyl-CoA dehydrogenase: CVS48_01205, CVS48_09765, CVS48_11225, CVS48_17050, CVS48_19505, CVS48_23445; long-chain-acyl-CoA dehydrogenase: CVS48_25880; acyl-CoA dehydrogenase: CVS48_23840.
6. trans-Tetradec-2-enoyl-CoA <=> (S)-3-Hydroxytetradecanoyl-CoA. (S)-3-Hydroxytetradecanoyl-CoA <=> trans-Tetradec-2-enoyl-CoA + H2O (R04740, EC 4.2.1.17). Catalysed by enoyl-CoA hydratase: CVS48_04135; 3-hydroxyacyl-CoA dehydrogenase / enoyl-CoA hydratase / 3-hydroxybutyryl-CoA epimerase: CVS48_23850.
7. (S)-3-Hydroxytetradecanoyl-CoA <=> 3-Oxotetradecanoyl-CoA. (S)-3-Hydroxytetradecanoyl-CoA + NAD+ <=> 3-Oxotetradecanoyl-CoA + NADH (R04739, EC 1.1.1.35). Catalysed by 3-hydroxyacyl-CoA dehydrogenase / enoyl-CoA hydratase / 3-hydroxybutyryl-CoA epimerase: CVS48_23850; 3-hydroxyacyl-CoA dehydrogenase: CVS48_20600, CVS48_23860, CVS48_25570.
8. 3-Oxotetradecanoyl-CoA <=> Lauroyl-CoA + Acetyl-CoA. Lauroyl-CoA + Acetyl-CoA <=> CoA + 3-Oxotetradecanoyl-CoA (R03858, EC 2.3.1.16). Catalysed by acetyl-CoA acyltransferase: CVS48_08650, CVS48_20605, CVS48_21835, CVS48_23865.
9. Lauroyl-CoA => 2-trans-Dodecenoyl-CoA. Lauroyl-CoA + FAD <=> 2-trans-Dodecenoyl-CoA + FADH2 (R03857, EC 1.3.8.7, 1.3.8.8, 1.3.99.-). Catalysed by acyl-CoA dehydrogenase: CVS48_01205, CVS48_09765, CVS48_11225, CVS48_17050, CVS48_19505, CVS48_23445; long-chain-acyl-CoA dehydrogenase: CVS48_25880; acyl-CoA dehydrogenase: CVS48_23840.
10. 2-trans-Dodecenoyl-CoA <=> (S)-3-Hydroxydodecanoyl-CoA. (S)-3-Hydroxydodecanoyl-CoA <=> 2-trans-Dodecenoyl-CoA + H2O (R04170, EC 4.2.1.17). Catalysed by enoyl-CoA hydratase: CVS48_04135; 3-hydroxyacyl-CoA dehydrogenase / enoyl-CoA hydratase / 3-hydroxybutyryl-CoA epimerase: CVS48_23850.
11. (S)-3-Hydroxydodecanoyl-CoA <=> 3-Oxododecanoyl-CoA. (S)-3-Hydroxydodecanoyl-CoA + NAD+ <=> 3-Oxododecanoyl-CoA + NADH + H+ (R04741, EC 1.1.1.35). Catalysed by 3-hydroxyacyl-CoA dehydrogenase / enoyl-CoA hydratase / 3-hydroxybutyryl-CoA epimerase: CVS48_23850; 3-hydroxyacyl-CoA dehydrogenase: CVS48_20600, CVS48_23860, CVS48_25570.
12. 3-Oxododecanoyl-CoA <=> Decanoyl-CoA + Acetyl-CoA. Decanoyl-CoA + Acetyl-CoA <=> CoA + 3-Oxododecanoyl-CoA (R04742, EC 2.3.1.16). Catalysed by acetyl-CoA acyltransferase: CVS48_08650, CVS48_20605, CVS48_21835, CVS48_23865.
13. Decanoyl-CoA => trans-Dec-2-enoyl-CoA. Decanoyl-CoA + FAD <=> trans-Dec-2-enoyl-CoA + FADH2 (R04754, EC 1.3.8.7, 1.3.8.8, 1.3.99.-). Catalysed by acyl-CoA dehydrogenase: CVS48_01205, CVS48_09765, CVS48_11225, CVS48_17050, CVS48_19505, CVS48_23445; long-chain-acyl-CoA dehydrogenase: CVS48_25880; acyl-CoA dehydrogenase: CVS48_23840.
14. trans-Dec-2-enoyl-CoA <=> (S)-Hydroxydecanoyl-CoA. (S)-Hydroxydecanoyl-CoA <=> trans-Dec-2-enoyl-CoA + H2O (R04744, EC 4.2.1.17). Catalysed by enoyl-CoA hydratase: CVS48_04135; 3-hydroxyacyl-CoA dehydrogenase / enoyl-CoA hydratase / 3-hydroxybutyryl-CoA epimerase: CVS48_23850.
15. (S)-Hydroxydecanoyl-CoA <=> 3-Oxodecanoyl-CoA. (S)-Hydroxydecanoyl-CoA + NAD+ <=> 3-Oxodecanoyl-CoA + NADH + H+ (R04743, EC 1.1.1.35). Catalysed by 3-hydroxyacyl-CoA dehydrogenase: CVS48_20600, CVS48_23860, CVS48_25570.
16. 3-Oxodecanoyl-CoA <=> Octanoyl-CoA + Acetyl-CoA. Octanoyl-CoA + Acetyl-CoA <=> CoA + 3-Oxodecanoyl-CoA (R03778, EC 2.3.1.16). Catalysed by acetyl-CoA acyltransferase: CVS48_08650, CVS48_20605, CVS48_21835, CVS48_23865.
17. Octanoyl-CoA => trans-Oct-2-enoyl-CoA. Octanoyl-CoA + FAD <=> trans-Oct-2-enoyl-CoA + FADH2 (R03777, EC 1.3.8.7, 1.3.8.8, 1.3.99.-). Catalysed by acyl-CoA dehydrogenase: CVS48_01205, CVS48_09765, CVS48_11225, CVS48_17050, CVS48_19505, CVS48_23445; long-chain-acyl-CoA dehydrogenase: CVS48_25880; acyl-CoA dehydrogenase: CVS48_23840.
18. trans-Oct-2-enoyl-CoA <=> (S)-3-Hydroxyoctanoyl-CoA. (S)-3-Hydroxyoctanoyl-CoA <=> trans-Oct-2-enoyl-CoA + H2O (R04746, EC 4.2.1.17). Catalysed by enoyl-CoA hydratase: CVS48_04135; 3-hydroxyacyl-CoA dehydrogenase / enoyl-CoA hydratase / 3-hydroxybutyryl-CoA epimerase: CVS48_23850.
19. (S)-3-Hydroxyoctanoyl-CoA <=> 3-Oxooctanoyl-CoA. (S)-3-Hydroxyoctanoyl-CoA + NAD+ <=> 3-Oxooctanoyl-CoA + NADH + H+ (R04745, EC 1.1.1.35). Catalysed by 3-hydroxyacyl-CoA dehydrogenase / enoyl-CoA hydratase / 3-hydroxybutyryl-CoA epimerase: CVS48_23850; 3-hydroxyacyl-CoA dehydrogenase: CVS48_20600, CVS48_23860, CVS48_25570.
20. 3-Oxooctanoyl-CoA <=> Hexanoyl-CoA + Acetyl-CoA. Hexanoyl-CoA + Acetyl-CoA <=> CoA + 3-Oxooctanoyl-CoA (R04747, EC 2.3.1.16). Catalysed by acetyl-CoA acyltransferase: CVS48_08650, CVS48_20605, CVS48_21835, CVS48_23865.
21. Hexanoyl-CoA => trans-Hex-2-enoyl-CoA. Hexanoyl-CoA + FAD <=> trans-Hex-2-enoyl-CoA + FADH2 (R04751, EC 1.3.8.1, 1.3.8.7, 1.3.8.8, 1.3.99.-). Catalysed by butyryl-CoA dehydrogenase: CVS48_19990; acyl-CoA dehydrogenase: CVS48_01205, CVS48_09765, CVS48_11225, CVS48_17050, CVS48_19505, CVS48_23445; long-chain-acyl-CoA dehydrogenase: CVS48_25880; acyl-CoA dehydrogenase: CVS48_23840.
22. trans-Hex-2-enoyl-CoA <=> (S)-Hydroxyhexanoyl-CoA. (S)-Hydroxyhexanoyl-CoA <=> trans-Hex-2-enoyl-CoA + H2O (R04749, EC 4.2.1.17). Catalysed by enoyl-CoA hydratase: CVS48_04135; 3-hydroxyacyl-CoA dehydrogenase / enoyl-CoA hydratase / 3-hydroxybutyryl-CoA epimerase: CVS48_23850.
23. (S)-Hydroxyhexanoyl-CoA <=> 3-Oxohexanoyl-CoA. (S)-Hydroxyhexanoyl-CoA + NAD+ <=> 3-Oxohexanoyl-CoA + NADH + H+ (R04748, EC 1.1.1.35). Catalysed by 3-hydroxyacyl-CoA dehydrogenase / enoyl-CoA hydratase / 3-hydroxybutyryl-CoA epimerase: CVS48_23850; 3-hydroxyacyl-CoA dehydrogenase: CVS48_20600, CVS48_23860, CVS48_25570.
24. 3-Oxohexanoyl-CoA <=> Butanoyl-CoA + Acetyl-CoA. Acetyl-CoA + Butanoyl-CoA <=> CoA + 3-Oxohexanoyl-CoA (R01177, EC 2.3.1.16, 2.3.1.9). Catalysed by acetyl-CoA C-acetyltransferase: CVS48_05515, CVS48_23430, CVS48_23845, CVS48_08650, CVS48_20605; acetyl-CoA acyltransferase: CVS48_08650, CVS48_20605, CVS48_21835, CVS48_23865.
25. Butanoyl-CoA => Crotonoyl-CoA. Butanoyl-CoA + FAD <=> FADH2 + Crotonoyl-CoA (R01175, EC 1.3.8.1, 1.3.8.7, 1.3.99.-). Catalysed by butyryl-CoA dehydrogenase: CVS48_19990; acyl-CoA dehydrogenase: CVS48_01205, CVS48_09765, CVS48_11225, CVS48_17050, CVS48_19505, CVS48_23445; acyl-CoA dehydrogenase: CVS48_23840.
26. Crotonoyl-CoA <=> (S)-3-Hydroxybutanoyl-CoA. (S)-3-Hydroxybutanoyl-CoA <=> Crotonoyl-CoA + H2O (R03026, EC 4.2.1.17). Catalysed by enoyl-CoA hydratase: CVS48_04135; 3-hydroxyacyl-CoA dehydrogenase / enoyl-CoA hydratase / 3-hydroxybutyryl-CoA epimerase: CVS48_23850.
27. (S)-3-Hydroxybutanoyl-CoA <=> Acetoacetyl-CoA. (S)-3-Hydroxybutanoyl-CoA + NAD+ <=> Acetoacetyl-CoA + NADH + H+ (R01975, EC 1.1.1.35). Catalysed by 3-hydroxyacyl-CoA dehydrogenase / enoyl-CoA hydratase / 3-hydroxybutyryl-CoA epimerase: CVS48_23850; 3-hydroxyacyl-CoA dehydrogenase: CVS48_20600, CVS48_23860, CVS48_25570.
28. Acetoacetyl-CoA <=> Acetyl-CoA. 2 Acetyl-CoA <=> CoA + Acetoacetyl-CoA (R00238, EC 2.3.1.16, 2.3.1.9). Catalysed by acetyl-CoA C-acetyltransferase: CVS48_05515, CVS48_23430, CVS48_23845, CVS48_08650, CVS48_20605; acetyl-CoA acyltransferase: CVS48_08650, CVS48_20605, CVS48_21835, CVS48_23865.

## Further reactions
  Hexadecanoic acid <=> Palmitoyl-CoA. ATP + Hexadecanoic acid + CoA <=> AMP + Palmitoyl-CoA + Diphosphate (R01280, EC 6.2.1.3). Catalysed by long-chain-fatty-acid---CoA ligase: CVS48_01895, CVS48_02350, CVS48_07560, CVS48_11220, CVS48_21840, CVS48_23515, CVS48_23880.
  (S)-3-Hydroxybutanoyl-CoA <=> (R)-3-Hydroxybutanoyl-CoA (R03276, EC 5.1.2.3). Catalysed by 3-hydroxyacyl-CoA dehydrogenase / enoyl-CoA hydratase / 3-hydroxybutyryl-CoA epimerase: CVS48_23850.
  Glutaryl-CoA => Crotonoyl-CoA. Glutaryl-CoA + FAD <=> FADH2 + Crotonoyl-CoA + CO2 (R02487, EC 1.3.8.6). Catalysed by glutaryl-CoA dehydrogenase: CVS48_13550.
  Primary alcohol <=> Aldehyde. Primary alcohol + NAD+ <=> Aldehyde + NADH + H+ (R00623, EC 1.1.1.1). Catalysed by S-(hydroxymethyl)glutathione dehydrogenase / alcohol dehydrogenase: CVS48_04490; alcohol dehydrogenase, propanol-preferring: CVS48_13645, CVS48_19210.
  Aldehyde <=> Fatty acid. Aldehyde + NAD+ + H2O <=> Fatty acid + NADH + H+ (R00631, EC 1.2.1.3). Catalysed by aldehyde dehydrogenase (NAD+): CVS48_10235, CVS48_16015, CVS48_25060.
  Oxidized rubredoxin => Reduced rubredoxin. 2 Reduced rubredoxin + NAD+ + H+ <=> 2 Oxidized rubredoxin + NADH (R02000, EC 1.18.1.3). Catalysed by 3-phenylpropionate/trans-cinnamate dioxygenase ferredoxin reductase component: CVS48_18675.

## Modules complete in this genome
  beta-Oxidation, acyl-CoA synthesis (M00086)
  beta-Oxidation (M00087)
